Glycine, serine and threonine metabolism - Thermostichus vulcanus
KEGG pathway tvn00260
Organism: Thermostichus vulcanus (Prokaryotes > Bacteria > Cyanobacteriota > Thermostichus)
The steps and any description are KEGG's general ones. This genome's genes are matched to them by orthology.
Class: Metabolism > Amino acid metabolism

Threonine biosynthesis, aspartate => homoserine => threonine (module M00018, complete in this genome)
1) L-Aspartate => 4-Phospho-L-aspartate. ATP + L-Aspartate <=> ADP + 4-Phospho-L-aspartate (R00480, EC 2.7.2.4). Catalysed by aspartate kinase: NIES2134_117580.
2) 4-Phospho-L-aspartate => L-Aspartate 4-semialdehyde. L-Aspartate 4-semialdehyde + Orthophosphate + NADP+ <=> 4-Phospho-L-aspartate + NADPH + H+ (R02291, EC 1.2.1.11). Catalysed by aspartate-semialdehyde dehydrogenase: asd (NIES2134_124630).
3) L-Aspartate 4-semialdehyde <=> L-Homoserine. L-Homoserine + NAD+ <=> L-Aspartate 4-semialdehyde + NADH + H+ (R01773, EC 1.1.1.3). Catalysed by homoserine dehydrogenase: thrA (NIES2134_100980). Alternatively: L-Homoserine + NADP+ <=> L-Aspartate 4-semialdehyde + NADPH + H+ (R01775, EC 1.1.1.3). Catalysed by homoserine dehydrogenase: thrA.
4) L-Homoserine => O-Phospho-L-homoserine. ATP + L-Homoserine <=> ADP + O-Phospho-L-homoserine (R01771, EC 2.7.1.39). Catalysed by homoserine kinase: thrB (NIES2134_116860).
5) O-Phospho-L-homoserine => L-Threonine. O-Phospho-L-homoserine + H2O <=> L-Threonine + Orthophosphate (R01466, EC 4.2.3.1). Catalysed by threonine synthase: thrC_1 (NIES2134_109290), thrC_2 (NIES2134_113670), thrC_3 (NIES2134_113690).

Glycine cleavage system (module M00621, complete in this genome)
1) Glycine + Lipoylprotein <=> [Protein]-S8-aminomethyldihydrolipoyllysine + CO2 (R03425, EC 1.4.4.2). Catalysed by glycine cleavage system P protein (glycine dehydrogenase): NIES2134_115290.
2) [Protein]-S8-aminomethyldihydrolipoyllysine + Tetrahydrofolate <=> Dihydrolipoylprotein + 5,10-Methylenetetrahydrofolate + Ammonia (R04125, EC 2.1.2.10). Catalysed by glycine cleavage system T protein (aminomethyltransferase): NIES2134_123300.
3) Dihydrolipoylprotein => Lipoylprotein. Dihydrolipoylprotein + NAD+ <=> Lipoylprotein + NADH + H+ (R03815, EC 1.8.1.4). Catalysed by dihydrolipoyl dehydrogenase: NIES2134_110510.
4) From the substrate of step 2: Glycine + Tetrahydrofolate => Ammonia + 5,10-Methylenetetrahydrofolate. Glycine + Tetrahydrofolate + NAD+ <=> 5,10-Methylenetetrahydrofolate + Ammonia + CO2 + NADH + H+ (R01221, EC 1.4.1.27). Catalysed by glycine cleavage system P protein (glycine dehydrogenase): NIES2134_115290; dihydrolipoyl dehydrogenase: NIES2134_110510; glycine cleavage system T protein (aminomethyltransferase): NIES2134_123300; glycine cleavage system H protein: NIES2134_115940.

Further reactions
- Glycine <=> L-Serine. 5,10-Methylenetetrahydrofolate + Glycine + H2O <=> Tetrahydrofolate + L-Serine (R00945, EC 2.1.2.1). Catalysed by glycine hydroxymethyltransferase: gylA (NIES2134_120510).
- 3-Phospho-D-glycerate <=> 3-Phosphonooxypyruvate. 3-Phospho-D-glycerate + NAD+ <=> 3-Phosphonooxypyruvate + NADH + H+ (R01513, EC 1.1.1.95). Catalysed by D-3-phosphoglycerate dehydrogenase / 2-oxoglutarate reductase: serA (NIES2134_100490).
- L-Serine => L-Tryptophan. L-Serine + Indoleglycerol phosphate <=> L-Tryptophan + D-Glyceraldehyde 3-phosphate + H2O (R02722, EC 4.2.1.20). Catalysed by tryptophan synthase alpha chain: trpA (NIES2134_119940); tryptophan synthase beta chain: trpB (NIES2134_125380).
- 2-Phospho-D-glycerate <=> 3-Phospho-D-glycerate (R01518, EC 5.4.2.12). Catalysed by 2,3-bisphosphoglycerate-independent phosphoglycerate mutase: NIES2134_123810.

Modules complete in this genome
- Threonine biosynthesis, aspartate => homoserine => threonine (M00018)
- Glycine cleavage system (M00621)
